A KEGG organism pathway
Organism: Nitrobacter hamburgensis (Prokaryotes > Bacteria > Alphaproteobacteria > Nitrobacter)
Derived from the reference map by orthology, which does not show that the pathway is active here.

Reactions:
UDP-glucose <=> UDP-glucuronate. UDP-glucose + H2O + 2 NAD+ <=> UDP-glucuronate + 2 NADH + 2 H+ (R00286, EC 1.1.1.22). Catalysed by UDPglucose 6-dehydrogenase: Nham_2755, Nham_1057.
D-Glucose 1-phosphate => UDP-glucose. UTP + D-Glucose 1-phosphate <=> Diphosphate + UDP-glucose (R00289, EC 2.7.7.9). Catalysed by UTP--glucose-1-phosphate uridylyltransferase: Nham_1131.
D-Ribulose 5-phosphate <=> D-Xylulose 5-phosphate (R01529, EC 5.1.3.1). Catalysed by ribulose-phosphate 3-epimerase: Nham_2620.
D-Ribulose <=> D-Ribulose 5-phosphate. ATP + D-Ribulose <=> ADP + D-Ribulose 5-phosphate (R01526, EC 2.7.1.47). Catalysed by D-ribulokinase: Nham_3411.

Name of this pathway: Pentose and glucuronate interconversions - Nitrobacter hamburgensis
KEGG pathway nha00040
Class: Metabolism > Carbohydrate metabolism
